RNA biosynthesis > RNA polymerase II-dependent transcription > transcription elongation > SPT6-IWS1 transcription elongation complex > component SPT6
Hordeum vulgare, MapMan bin assignment (PLAZA 5.0)

Identifier: 15.3.5.4.1
Parent bin: RNA biosynthesis > RNA polymerase II-dependent transcription > transcription elongation > SPT6-IWS1 transcription elongation complex

Genes assigned to this bin (1):
- Horvu_MOREX_1H01G431900
